Organism: Allocoleopsis franciscana PCC 7113. Proteins placed by automatic annotation (unreviewed entries).

Member. Genes: Mic7113_3072 (K9WGC0)
  C-terminal L-cysteinyl-[HypE protein] + carbamoyl phosphate + ATP + H2O = C-terminal S-carboxamide-L-cysteinyl-[HypE protein] + AMP + phosphate + diphosphate + H(+) [RHEA:55636]

Pathway: [NiFe] hydrogenase maturation (protein modification) in Allocoleopsis franciscana PCC 7113.
